A KEGG organism pathway
Organism: Thermodesulfovibrio autotrophicus (Prokaryotes > Bacteria > Nitrospirota > Thermodesulfovibrio)
Derived from the reference map by orthology, which does not show that the pathway is active here.

Reaction sequence 1 (genes listed for only part of it):
1) Acetyl-CoA => Pyruvate. 2 Reduced ferredoxin + Acetyl-CoA + CO2 + 2 H+ <=> 2 Oxidized ferredoxin + Pyruvate + CoA (R01196, EC 1.2.7.1, 1.2.7.11). Catalysed by pyruvate ferredoxin oxidoreductase alpha subunit: porA (V4D30_04205); pyruvate ferredoxin oxidoreductase beta subunit: V4D30_04200; pyruvate ferredoxin oxidoreductase delta subunit: V4D30_04210; pyruvate ferredoxin oxidoreductase gamma subunit: V4D30_04215; 2-oxoglutarate/2-oxoacid ferredoxin oxidoreductase subunit alpha: V4D30_02340, V4D30_05420; 2-oxoglutarate/2-oxoacid ferredoxin oxidoreductase subunit beta: V4D30_02335, V4D30_03030.
2) Pyruvate => Phosphoenolpyruvate. ATP + Pyruvate + H2O <=> AMP + Phosphoenolpyruvate + Orthophosphate (R00199, EC 2.7.9.2). Catalysed by pyruvate, water dikinase: ppsA (V4D30_03675), V4D30_04665. Alternatively: ATP + Pyruvate + Orthophosphate <=> AMP + Phosphoenolpyruvate + Diphosphate (R00206, EC 2.7.9.1). Catalysed by pyruvate, orthophosphate dikinase: ppdK (V4D30_02760).
3) Phosphoenolpyruvate => Oxaloacetate. Reaction R00345. No gene is listed for this step.
* Alternative to steps 2-3: Pyruvate => Oxaloacetate. ATP + Pyruvate + HCO3- <=> ADP + Orthophosphate + Oxaloacetate (R00344, EC 6.4.1.1). Catalysed by pyruvate carboxylase subunit A: V4D30_09390; pyruvate carboxylase subunit B: oadA (V4D30_09395).
4) Oxaloacetate => (S)-Malate. (S)-Malate + NAD+ <=> Oxaloacetate + NADH + H+ (R00342, EC 1.1.1.37). Catalysed by malate dehydrogenase: mdh (V4D30_05745).
5) (S)-Malate <=> Fumarate. (S)-Malate <=> Fumarate + H2O (R01082, EC 4.2.1.2). Catalysed by fumarate hydratase subunit alpha: V4D30_09465; fumarate hydratase subunit beta: V4D30_09480.
6) Fumarate <=> Succinate. Quinone + Succinate <=> Hydroquinone + Fumarate (R02164, EC 1.3.5.1). Catalysed by succinate dehydrogenase flavoprotein subunit: sdhA (V4D30_04540); succinate dehydrogenase iron-sulfur subunit: V4D30_04535; succinate dehydrogenase membrane anchor subunit: sdhD (V4D30_04525); succinate dehydrogenase subunit D: sdhC (V4D30_04530).
7) Succinate => Succinyl-CoA. Reaction R00405. No gene is listed for this step.
8) Succinyl-CoA => 2-Oxoglutarate. 2 Reduced ferredoxin + Succinyl-CoA + CO2 + 2 H+ <=> 2 Oxidized ferredoxin + 2-Oxoglutarate + CoA (R01197, EC 1.2.7.11, 1.2.7.3). Catalysed by 2-oxoglutarate/2-oxoacid ferredoxin oxidoreductase subunit alpha: V4D30_02340, V4D30_05420; 2-oxoglutarate/2-oxoacid ferredoxin oxidoreductase subunit beta: V4D30_02335, V4D30_03030; 2-oxoglutarate ferredoxin oxidoreductase subunit delta: V4D30_02230; 2-oxoglutarate ferredoxin oxidoreductase subunit gamma: V4D30_03035.
9) 2-Oxoglutarate => Isocitrate. Reaction R00267. No gene is listed for this step.
10) Isocitrate => cis-Aconitate. Reaction R01900. No gene is listed for this step.
11) cis-Aconitate => Citrate. Reaction R01325. No gene is listed for this step.
12) Citrate => (3S)-Citryl-CoA. Reaction R01322. No gene is listed for this step.
13) (3S)-Citryl-CoA => Oxaloacetate + Acetyl-CoA. Reaction R00354. No gene is listed for this step.

Reaction sequence 2 (genes listed for only part of it):
1) CO2 => CO. Reaction R07157. No gene is listed for this step.
2) From the substrate of step 1: CO2 => Formate. Reaction R00134 or R12754. No gene is listed for this step.
3) Formate + Tetrahydrofolate => 10-Formyltetrahydrofolate. Tetrahydrofolate + Formate + ATP <=> ADP + Orthophosphate + 10-Formyltetrahydrofolate (R00943, EC 6.3.4.3). Catalysed by formate--tetrahydrofolate ligase: V4D30_05620.
4) 10-Formyltetrahydrofolate => 5,10-Methenyltetrahydrofolate. 5,10-Methenyltetrahydrofolate + H2O <=> 10-Formyltetrahydrofolate + H+ (R01655, EC 3.5.4.9). Catalysed by methylenetetrahydrofolate dehydrogenase (NADP+) / methenyltetrahydrofolate cyclohydrolase: folD (V4D30_00200).
5) 5,10-Methenyltetrahydrofolate => 5,10-Methylenetetrahydrofolate. 5,10-Methylenetetrahydrofolate + NADP+ <=> 5,10-Methenyltetrahydrofolate + NADPH (R01220, EC 1.5.1.5). Catalysed by methylenetetrahydrofolate dehydrogenase (NADP+) / methenyltetrahydrofolate cyclohydrolase: folD.
6) 5,10-Methylenetetrahydrofolate => 5-Methyltetrahydrofolate. 5-Methyltetrahydrofolate + NAD+ <=> 5,10-Methylenetetrahydrofolate + NADH + H+ (R07168, EC 1.5.1.54). Catalysed by methylenetetrahydrofolate reductase (NADH): V4D30_00190.
7) CO + 5-Methyltetrahydrofolate => Tetrahydrofolate + Acetyl-CoA. 5-Methyltetrahydrofolate + Co(I) corrinoid protein + H+ <=> Methyl-Co(III) corrinoid protein + Tetrahydrofolate (R02289, EC 2.1.1.258). Catalysed by 5-methyltetrahydrofolate corrinoid/iron sulfur protein methyltransferase: V4D30_05225. Then: Acetyl-CoA + Co(I) corrinoid protein + H+ <=> CO + Methyl-Co(III) corrinoid protein + CoA (R08433, EC 2.3.1.169). Catalysed by acetyl-CoA synthase: acsB (V4D30_05210). Alternatively: Tetrahydrofolate + Acetyl-CoA <=> 5-Methyltetrahydrofolate + CoA + CO (R10243, EC 2.1.1.258, 2.3.1.169). Catalysed by acetyl-CoA decarbonylase/synthase, CODH/ACS complex subunit delta: V4D30_05220; acetyl-CoA decarbonylase/synthase, CODH/ACS complex subunit gamma: acsC (V4D30_05215); acetyl-CoA synthase: acsB; 5-methyltetrahydrofolate corrinoid/iron sulfur protein methyltransferase: V4D30_05225.

Further reactions:
* Acetyl-CoA => Malonyl-CoA. ATP + Acetyl-CoA + HCO3- <=> ADP + Orthophosphate + Malonyl-CoA (R00742, EC 6.4.1.2). Catalysed by acetyl-CoA carboxylase, biotin carboxylase subunit: accC (V4D30_05660); acetyl-CoA carboxylase carboxyl transferase subunit alpha: V4D30_04850; acetyl-CoA carboxylase carboxyl transferase subunit beta: accD (V4D30_09780); acetyl-CoA carboxylase biotin carboxyl carrier protein: accB (V4D30_05665).
* Acetate => Acetyl-CoA. ATP + Acetate + CoA <=> AMP + Diphosphate + Acetyl-CoA (R00235, EC 6.2.1.1). Catalysed by acetyl-CoA synthetase: V4D30_00265, acs (V4D30_07570).

The pathway described above: Carbon fixation pathways in prokaryotes - Thermodesulfovibrio autotrophicus
KEGG pathway taut00720
Class: Metabolism > Energy metabolism
